Cysteine and methionine metabolism in Novosphingobium sp. PP1Y
Subsystem of Path2Models BMID000000140260, a genome-scale metabolic model of Novosphingobium sp. PP1Y. It holds 35 reactions and 46 genes.
The model assigns no subsystems; reactions are grouped by the KEGG pathway of their KEGG reaction, so a group may be only a fragment of its pathway. Arrows are two-way because the pipeline did not curate directions.

1. ATP:L-aspartate 4-phosphotransferase, EC 2.7.2.4
   ATP + L-aspartate(1-) <-> 4-phosphonato-L-aspartic acid(2-) + ADP  (intracellular)
   Genes: PP1Y_AT33610 or PP1Y_AT4619 or MetaCyc_GJD2_448_MONOMER or MetaCyc_GJD2_3168_MONOMER
   KEGG R00480

2. L-Aspartate-4-semialdehyde:NADP+ oxidoreductase (phosphorylating), EC 1.2.1.11
   H(+) + 4-phosphonato-L-aspartic acid(2-) + NADPH <-> L-aspartate 4-semialdehyde + NADP(+) + phosphate  (intracellular)
   Genes: PP1Y_AT21114 or MetaCyc_GJD2_2041_MONOMER
   KEGG R02291

3. L-Homoserine:NAD+ oxidoreductase, EC 1.1.1.3
   H(+) + NADH(2-) + L-aspartate 4-semialdehyde <-> L-homoserine zwitterion + NAD(+)  (intracellular)
   Genes: PP1Y_AT35890
   KEGG R01773

4. L-homoserine:NADP+ oxidoreductase, EC 1.1.1.3
   H(+) + L-aspartate 4-semialdehyde + NADPH <-> L-homoserine zwitterion + NADP(+)  (intracellular)
   Genes: PP1Y_AT35890 or MetaCyc_GJD2_3398_MONOMER
   KEGG R01775

5. Acetyl-CoA:L-homoserine O-acetyltransferase, EC 2.3.1.31
   CoA + O-acetyl-L-homoserine zwitterion <-> acetyl-CoA(4-) + L-homoserine zwitterion  (intracellular)
   Genes: PP1Y_AT5928 or MetaCyc_GJD2_587_MONOMER
   KEGG R01776

6. acetyl-CoA:L-serine O-acetyltransferase, EC 2.3.1.30
   CoA + O-acetyl-L-serine zwitterion <-> acetyl-CoA(4-) + L-serine  (intracellular)
   Genes: PP1Y_AT20527 or PP1Y_AT7809 or MetaCyc_GJD2_1984_MONOMER
   KEGG R00586

7. L-Serine hydro-lyase, EC 4.3.1.17
   2-aminoacrylic acid + H2O <-> L-serine  (intracellular)
   Genes: PP1Y_AT4530
   KEGG R00590

8. S-methyl-5'-thioadenosine:phosphate S-methyl-5-thio-alpha-D-ribosyl-transferase, EC 2.4.2.28
   adenine + S-methyl-5-thio-alpha-D-ribose 1-phosphate(2-) <-> 5'-S-methyl-5'-thioadenosine + phosphate  (intracellular)
   Genes: PP1Y_AT19136 or MetaCyc_GJD2_1842_MONOMER
   KEGG R01402

9. S-adenosylmethioninamine:spermidine 3-aminopropyltransferase, EC 2.5.1.16, 2.5.1.22
   H(+) + 5'-S-methyl-5'-thioadenosine + spermine(4+) <-> spermidine(3+) + S-adenosylmethioninaminium  (intracellular)
   KEGG R02869

10. L-cystathionine L-homocysteine-lyase (deaminating; pyruvate-forming), EC 4.4.1.8
   H2O + L-cystathionine dizwitterion <-> homocysteine zwitterion + NH4(+) + pyruvate  (intracellular)
   Genes: PP1Y_AT9649 or MetaCyc_GJD2_940_MONOMER
   KEGG R01286

11. O4-succinyl-L-homoserine:hydrogen sulfide S-(3-amino-3-carboxypropyl)transferase, EC 2.5.1.-, 2.5.1.48, 4.2.99.9
   O-succinyl-L-homoserinate(1-) + hydrogen sulfide <-> homocysteine zwitterion + succinate(2-)  (intracellular)
   Genes: PP1Y_AT20197 or MetaCyc_GJD2_1949_MONOMER
   KEGG R01288

12. 5-Methyltetrahydrofolate:L-homocysteine S-methyltransferase, EC 2.1.1.13, 2.1.1.14
   L-methionine zwitterion + (6S)-5,6,7,8-tetrahydrofolate <-> homocysteine zwitterion + 5-methyltetrahydrofolate(2-)  (intracellular)
   Genes: PP1Y_AT35039 or PP1Y_AT35050 or PP1Y_Mpl6720 or MetaCyc_GJD2_3308_MONOMER or MetaCyc_GJD2_3310_MONOMER
   KEGG R00946

13. 5-Methyltetrahydropteroyltri-L-glutamate:L-homocysteine S-methyltransferase, EC 2.1.1.14
   homocysteine zwitterion + 5-methyltetrahydropteroyltri-L-glutamate(4-) <-> tetrahydropteroyltri-L-glutamate(4-) + L-methionine zwitterion  (intracellular)
   Genes: PP1Y_Mpl6720 or PP1Y_AT35039 or PP1Y_AT35050 or MetaCyc_GJD2_4086_MONOMER
   KEGG R04405

14. R07396, EC 2.6.1.2, 2.6.1.42, 2.6.1.5, 2.6.1.57, 2.6.1.6, 2.6.1.73
   4-methylthio-2-oxobutanoate + L-glutamate <-> 2-oxoglutarate + L-methionine zwitterion  (intracellular)
   Genes: PP1Y_AT12012
   KEGG R07396

15. L-cysteate:2-oxoglutarate aminotransferase, EC 2.6.1.1
   2-oxoglutarate + L-cysteate(1-) <-> 3-sulfonatopyruvate(2-) + L-glutamate  (intracellular)
   Genes: PP1Y_AT35386 or MetaCyc_GJD2_3341_MONOMER
   KEGG R02433

16. 3-sulfino-L-alanine:2-oxoglutarate aminotransferase, EC 2.6.1.-, 2.6.1.1
   2-oxoglutarate + 3-sulfino-L-alanine <-> 3-sulfinyl-pyruvate + L-glutamate  (intracellular)
   Genes: PP1Y_AT35386
   KEGG R02619

17. L-Cysteine:2-oxoglutarate aminotransferase, EC 2.6.1.1, 2.6.1.3
   2-oxoglutarate + L-cysteine zwitterion <-> 3-mercaptopyruvate + L-glutamate  (intracellular)
   Genes: PP1Y_AT35386
   KEGG R00895

18. 3-Mercaptopyruvate:cyanide sulfurtransferase, EC 2.8.1.2
   pyruvate + trioxidosulfanidosulfate(1-) <-> 3-mercaptopyruvate + HSO(3)(-)  (intracellular)
   Genes: PP1Y_AT4228
   KEGG R03105

19. L-cysteine:2-oxoglutarate aminotransferase, EC 2.6.1.1
   2-oxoglutarate + L-cysteine zwitterion <-> 3-mercaptopyruvate + glutamate(1-)  (intracellular)
   Genes: PP1Y_AT35386
   KEGG R00896

20. O-acetyl-L-homoserine acetate-lyase (L-homocysteine forming), EC 2.5.1.49
   H(+) + thioredoxin + trioxidosulfanidosulfate(1-) + O-acetyl-L-homoserine zwitterion <-> homocysteine zwitterion + thioredoxin disulfide + acetate + HSO(3)(-)  (intracellular)
   Genes: PP1Y_Mpl1574
   KEGG R02026

21. O3-acetyl-L-serine:hydrogen-sulfide 2-amino-2-carboxyethyltransferase, EC 2.5.1.47, 2.5.1.49, 2.5.1.65, 4.2.99.8
   acetate + L-cysteine zwitterion <-> O-acetyl-L-serine zwitterion + hydrogen sulfide  (intracellular)
   Genes: PP1Y_AT25337 or PP1Y_AT7336 or MetaCyc_GJD2_704_MONOMER or MetaCyc_GJD2_2398_MONOMER
   KEGG R00897

22. O3-Acetyl-L-serine acetate-lyase (adding hydrogen sulfide), EC 2.5.1.47, 2.5.1.48
   H(+) + S-sulfo-L-cysteine + acetate <-> trioxidosulfanidosulfate(1-) + O-acetyl-L-serine zwitterion  (intracellular)
   Genes: MetaCyc_GJD2_704_MONOMER or MetaCyc_GJD2_2398_MONOMER
   KEGG R03132

23. L-Cysteine hydrogen-sulfide-lyase (deaminating; pyruvate-forming), EC 4.1.99.1, 4.4.1.1, 4.4.1.8
   H2O + L-cysteine zwitterion <-> H(+) + NH4(+) + pyruvate + hydrogen sulfide  (intracellular)
   Genes: PP1Y_AT9649
   KEGG R00782

24. O-acetyl-L-homoserine:hydrogen sulfide S-(3-amino-3-carboxypropyl)transferase, EC 2.5.1.49, 4.2.99.10, 4.2.99.8
   O-acetyl-L-homoserine zwitterion + hydrogen sulfide <-> homocysteine zwitterion + acetate  (intracellular)
   Genes: PP1Y_Mpl1574 or MetaCyc_GJD2_3654_MONOMER
   KEGG R01287

25. S-Adenosyl-L-homocysteine hydrolase, EC 3.3.1.1
   S-adenosyl-L-homocysteine + H2O <-> homocysteine zwitterion + adenosine  (intracellular)
   Genes: PP1Y_AT29458 or MetaCyc_GJD2_2792_MONOMER or MetaCyc_GJD2_2791_MONOMER
   KEGG R00192

26. S-Adenosyl-L-methionine:L-homocysteine S-methyltransferase, EC 2.1.1.-, 2.1.1.10
   H(+) + S-adenosyl-L-homocysteine + L-methionine zwitterion <-> homocysteine zwitterion + S-adenosyl-L-methionine  (intracellular)
   Genes: PP1Y_AT35039 or PP1Y_AT35050 or PP1Y_Mpl6720
   KEGG R00650

27. ATP:L-methionine S-adenosyltransferase, EC 2.5.1.6
   H2O + ATP + L-methionine zwitterion <-> diphosphate(3-) + S-adenosyl-L-methionine + phosphate  (intracellular)
   Genes: PP1Y_AT23836 or PP1Y_AT4237 or MetaCyc_GJD2_405_MONOMER or MetaCyc_GJD2_2246_MONOMER or MetaCyc_GJD2_2247_MONOMER
   KEGG R00177

28. S-Adenosyl-L-methionine:DNA (cytosine-5-)-methyltransferase, EC 2.1.1.37
   H(+) + a DNA 5-methylcytosine + S-adenosyl-L-homocysteine <-> DNA-Cytosines + S-adenosyl-L-methionine  (intracellular)
   Genes: PP1Y_AT3725 or MetaCyc_GJD2_358_MONOMER
   KEGG R04858

29. Trimethylaminoacetate:L-homosysteine S-methyltransferase, EC 2.1.1.5
   homocysteine zwitterion + betaine <-> N,N-dimethylglycine zwitterion + L-methionine zwitterion  (intracellular)
   Genes: PP1Y_AT35039 or PP1Y_AT35050 or PP1Y_Mpl6720
   KEGG R02821

30. L-Methionine:oxygen oxidoreductase (deaminating), EC 1.4.3.2
   H2O + dioxygen + L-methionine zwitterion <-> NH4(+) + hydrogen peroxide + 4-methylthio-2-oxobutanoate  (intracellular)
   Genes: PP1Y_AT12012
   KEGG R00648

31. L-Cystine L-Cysteine-lyase (deaminating), EC 4.4.1.1, 4.4.1.8
   H2O + L-cystine zwitterion <-> NH4(+) + pyruvate + 3-disulfanyl-L-alanine zwitterion  (intracellular)
   Genes: PP1Y_AT9649
   KEGG R02408

32. S-(5-deoxy-D-ribos-5-yl)-L-homocysteine homocysteine-lyase [(4S)-4,5-dihydroxypentan-2,3-dione-forming], EC 4.4.1.21
   homocysteine zwitterion + (S)-4,5-dihydroxypentane-2,3-dione <-> S-(5-deoxy-D-ribos-5-yl)-L-homocysteine zwitterion  (intracellular)
   KEGG R01291

33. S-Adenosyl-L-homocysteine homocysteinylribohydrolase, EC 3.2.2.9
   adenine + S-(5-deoxy-D-ribos-5-yl)-L-homocysteine zwitterion <-> S-adenosyl-L-homocysteine + H2O  (intracellular)
   KEGG R00194

34. O-Succinyl-L-homoserine succinate-lyase (adding cysteine), EC 2.5.1.48, 4.2.99.9
   H(+) + succinate(2-) + L-cystathionine dizwitterion <-> L-cysteine zwitterion + O-succinyl-L-homoserinate(1-)  (intracellular)
   Genes: MetaCyc_GJD2_940_MONOMER
   KEGG R03260

35. 5-Methylthio-5-deoxy-D-ribose-1-phosphate ketol-isomerase, EC 5.3.1.23
   S-methyl-5-thio-alpha-D-ribose 1-phosphate(2-) <-> S-methyl-5-thio-D-ribulose 1-phosphate(2-)  (intracellular)
   KEGG R04420

Genes: PP1Y_AT33610, PP1Y_AT4619, MetaCyc_GJD2_448_MONOMER, MetaCyc_GJD2_3168_MONOMER, PP1Y_AT21114, MetaCyc_GJD2_2041_MONOMER, PP1Y_AT35890, MetaCyc_GJD2_3398_MONOMER, PP1Y_AT20197, MetaCyc_GJD2_1949_MONOMER, PP1Y_AT12012, PP1Y_AT19136, MetaCyc_GJD2_1842_MONOMER, PP1Y_AT35039, PP1Y_AT35050, PP1Y_Mpl6720, MetaCyc_GJD2_3308_MONOMER, MetaCyc_GJD2_3310_MONOMER, PP1Y_AT9649, MetaCyc_GJD2_940_MONOMER, MetaCyc_GJD2_4086_MONOMER, PP1Y_AT23836, PP1Y_AT4237, MetaCyc_GJD2_405_MONOMER, MetaCyc_GJD2_2246_MONOMER, MetaCyc_GJD2_2247_MONOMER, PP1Y_AT29458, MetaCyc_GJD2_2792_MONOMER, MetaCyc_GJD2_2791_MONOMER, PP1Y_AT3725, MetaCyc_GJD2_358_MONOMER, PP1Y_AT25337, PP1Y_AT7336, MetaCyc_GJD2_704_MONOMER, MetaCyc_GJD2_2398_MONOMER, PP1Y_AT20527, PP1Y_AT7809, MetaCyc_GJD2_1984_MONOMER, PP1Y_AT4530, PP1Y_AT35386, MetaCyc_GJD2_3341_MONOMER, PP1Y_AT4228, PP1Y_AT5928, MetaCyc_GJD2_587_MONOMER, PP1Y_Mpl1574, MetaCyc_GJD2_3654_MONOMER